L-tyrosine biosynthesis in Streptomyces smaragdinus

Class: Amino-acid biosynthesis. Proteins placed by automatic annotation (unreviewed entries).

Sub-pathway: (4-hydroxyphenyl)pyruvate from prephenate (NAD(+) route)
Step 1 of 1: prephenate dehydrogenase (EC 1.3.1.12). Genes: SRB5_32990 (A0A7K0CIA0)
  prephenate + NAD(+) = 3-(4-hydroxyphenyl)pyruvate + CO2 + NADH [RHEA:13869]
